Organism: Sphingomonas gilva. Proteins placed by automatic annotation (unreviewed entries).

Sub-pathway: dimethylallyl diphosphate from (2E)-4-hydroxy-3-methylbutenyl diphosphate
Step 1 of 1: 4-hydroxy-3-methylbut-2-enyl diphosphate reductase (EC 1.17.7.4). Genes: ispH (D1610_05040, A0A396RVM2)
  isopentenyl diphosphate + 2 oxidized [2Fe-2S]-[ferredoxin] + H2O = (2E)-4-hydroxy-3-methylbut-2-enyl diphosphate + 2 reduced [2Fe-2S]-[ferredoxin] + 2 H(+) [RHEA:24488]
  dimethylallyl diphosphate + 2 oxidized [2Fe-2S]-[ferredoxin] + H2O = (2E)-4-hydroxy-3-methylbut-2-enyl diphosphate + 2 reduced [2Fe-2S]-[ferredoxin] + 2 H(+) [RHEA:24825]

Pathway: dimethylallyl diphosphate biosynthesis (isoprenoid biosynthesis) in Sphingomonas gilva.
